A KEGG organism pathway
Organism: Scardovia inopinata (Prokaryotes > Bacteria > Actinomycetota > Scardovia)
The steps and any description are KEGG's general ones. This genome's genes are matched to them by orthology.

## Genes
SCIP_0241: phospho-2-dehydro-3-heoxyheptonate aldolase [K01626; EC 2.5.1.54]
SCIP_0629: long-chain-fatty-acid-CoA ligase [K01897; EC 6.2.1.3]
SCIP_0719: putative long-chain-fatty acid CoA ligase [K01897; EC 6.2.1.3]
SCIP_0723: putative long-chain-fatty-acid--CoA ligase [K01897; EC 6.2.1.3]
SCIP_1030: putative transcriptional regulator [K10914]
SCIP_0804: putative ABC transporter substrate binding component [K15580]
SCIP_0809: dipeptide ABC transporter substrate binding component [K15580]
SCIP_0808: dipeptide ABC transporter permease component [K15581]
SCIP_0807: dipeptide ABC transporter permease component [K15582]
SCIP_0806: dipeptide ABC transporter ATP-binding component [K10823, K15583]
SCIP_0820: dipeptide/oligopeptide ABC transporter substrate binding component [K02035]
SCIP_0821: putative peptide ABC transporter substrate binding component [K02035]
SCIP_0895: peptides ABC transporter substrate binding component [K02035]
SCIP_1268: putative ABC transporter substrate binding component [K02035]
SCIP_0894: peptides ABC transporter substrate binding component [K02033]
SCIP_0893: peptides ABC transporter permease component [K02034]
SCIP_0892: peptides ABC transporter ATP-binding component [K02031]
SCIP_1443: conserved hypothetical protein [K03217]
SCIP_1119: preprotein translocase subunit SecE [K03073]
SCIP_0662: preprotein translocase subunit SecG [K03075]
SCIP_0211: preprotein translocase subunit SecY [K03076]
SCIP_0677: conserved hypothetical protein [K03210]
SCIP_0770: preprotein translocase subunit SecA [K03070; EC 7.4.2.8]
SCIP_0034: signal recognition particle-docking protein [K03110]
SCIP_1091: signal recognition particle protein [K03106; EC 3.6.5.4]

This pathway is Quorum sensing - Scardovia inopinata.
KEGG pathway sij02024
Class: Cellular Processes > Cellular community - prokaryotes
